Organism: Limosilactobacillus mucosae LM1. Proteins placed by automatic annotation (unreviewed entries).

Sub-pathway: CO(2) and formate from oxalate
Step 1 of 2: formyl-CoA transferase (EC 2.8.3.16). Genes: frc (LBLM1_07130, A0A0D4CLJ2)
  formyl-CoA + oxalate = oxalyl-CoA + formate [RHEA:16545]

Pathway: oxalate degradation (metabolic intermediate degradation) in Limosilactobacillus mucosae LM1.
